Biotin biosynthesis in Talaromyces islandicus

Class: Cofactor biosynthesis. Proteins placed by automatic annotation (unreviewed entries).

Other members. Genes: PISL3812_03319 (A0A0U1LSG0), PISL3812_03317 (A0A0U1LT84)
